Organism: Lentzea alba. Proteins placed by automatic annotation (unreviewed entries).

Other members. Genes: prcA (G7043_18390, A0A7C9RRC6), prcB (G7043_18385, A0A7C9RSE0), pup (G7043_18380, A0A7C9RUD5), pafA (G7043_18460, A0A7C9VWN2)

Pathway: proteasomal Pup-dependent pathway (protein degradation) in Lentzea alba.
